Cellulose biosynthesis

Organism: Asparagus officinalis
Source: Plant Reactome R-AOF-1119314; GO: cellulose biosynthetic process (GO:0030244)

Inferred computationally, by protein orthology, from the curated rice pathway; names of forms and residue numbers follow that pathway's proteins.

Part of: Carbohydrate metabolism

Steps:

Step 1: Cellulose synthase (UDP-forming)
Inputs: UDP-Glc [cytosol] + (1,4-beta-D-glucan) [plant-type cell wall]
Outputs: UDP [cytosol] + (1,4-beta-D-glucan) [plant-type cell wall]
Enzyme or catalyst: cellulose synthase [plasma membrane], cellulose synthase (UDP-forming) activity (EC 2.4.1.12)
Where:
  UDP-Glc = UDP-alpha-D-glucose(2-)
  cellulose synthase = any of LOC109837135, A4U43_C05F16130, LOC109847015, LOC109844015, LOC109834482, LOC109836391

Genes (6): A4U43_C05F16130, LOC109834482, LOC109836391, LOC109837135, LOC109844015, LOC109847015